A KEGG organism pathway
Organism: Lelliottia jeotgali (Prokaryotes > Bacteria > Enterobacteria > Lelliottia)
Projected from a reference pathway through KEGG orthologs, so not all of it need apply to this organism.

[Reaction sequence 1]
1. Phenylacetic acid => Phenylacetyl-CoA. ATP + Phenylacetic acid + CoA <=> AMP + Diphosphate + Phenylacetyl-CoA (R02539, EC 6.2.1.30). Catalysed by phenylacetate-CoA ligase: LJPFL01_2010.
2. Phenylacetyl-CoA => 2-(1,2-Epoxy-1,2-dihydrophenyl)acetyl-CoA. Phenylacetyl-CoA + Oxygen + NADPH + H+ <=> 2-(1,2-Epoxy-1,2-dihydrophenyl)acetyl-CoA + H2O + NADP+ (R09838, EC 1.14.13.149). Catalysed by ring-1,2-phenylacetyl-CoA epoxidase subunit PaaA: LJPFL01_2000; ring-1,2-phenylacetyl-CoA epoxidase subunit PaaB: LJPFL01_2001; ring-1,2-phenylacetyl-CoA epoxidase subunit PaaC: LJPFL01_2002; ring-1,2-phenylacetyl-CoA epoxidase subunit PaaD: LJPFL01_2003; ring-1,2-phenylacetyl-CoA epoxidase subunit PaaE: LJPFL01_2004.
3. 2-(1,2-Epoxy-1,2-dihydrophenyl)acetyl-CoA <=> 2-Oxepin-2(3H)-ylideneacetyl-CoA (R09837, EC 5.3.3.18). Catalysed by 2-(1,2-epoxy-1,2-dihydrophenyl)acetyl-CoA isomerase: LJPFL01_2006.
4. 2-Oxepin-2(3H)-ylideneacetyl-CoA => 3-Oxo-5,6-dehydrosuberyl-CoA semialdehyde. 2-Oxepin-2(3H)-ylideneacetyl-CoA + H2O <=> 3-Oxo-5,6-dehydrosuberyl-CoA semialdehyde (R09836, EC 3.3.2.12). Catalysed by oxepin-CoA hydrolase / 3-oxo-5,6-dehydrosuberyl-CoA semialdehyde dehydrogenase: LJPFL01_1999.
5. 3-Oxo-5,6-dehydrosuberyl-CoA semialdehyde => 3-Oxo-5,6-dehydrosuberyl-CoA. 3-Oxo-5,6-dehydrosuberyl-CoA semialdehyde + NADP+ + H2O <=> 3-Oxo-5,6-dehydrosuberyl-CoA + NADPH + H+ (R09820, EC 1.2.1.91). Catalysed by oxepin-CoA hydrolase / 3-oxo-5,6-dehydrosuberyl-CoA semialdehyde dehydrogenase: LJPFL01_1999.
6. 3-Oxo-5,6-dehydrosuberyl-CoA => 5-Carboxy-2-pentenoyl-CoA. 3-Oxo-5,6-dehydrosuberyl-CoA + CoA <=> 5-Carboxy-2-pentenoyl-CoA + Acetyl-CoA (R09839, EC 2.3.1.223). Catalysed by 3-oxo-5,6-didehydrosuberyl-CoA/3-oxoadipyl-CoA thiolase: LJPFL01_2009; 2-(1,2-epoxy-1,2-dihydrophenyl)acetyl-CoA isomerase: LJPFL01_2006.
7. 5-Carboxy-2-pentenoyl-CoA => (3S)-3-Hydroxyadipyl-CoA. 5-Carboxy-2-pentenoyl-CoA + H2O <=> (3S)-3-Hydroxyadipyl-CoA (R06942, EC 4.2.1.17). Catalysed by enoyl-CoA hydratase: LJPFL01_2005.
8. (3S)-3-Hydroxyadipyl-CoA => 3-Oxoadipyl-CoA. (3S)-3-Hydroxyadipyl-CoA + NAD+ <=> 3-Oxoadipyl-CoA + NADH + H+ (R06941, EC 1.1.1.157). Catalysed by 3-hydroxybutyryl-CoA dehydrogenase: LJPFL01_2007.
9. 3-Oxoadipyl-CoA => Succinyl-CoA. Succinyl-CoA + Acetyl-CoA <=> CoA + 3-Oxoadipyl-CoA (R00829, EC 2.3.1.174). Catalysed by 3-oxo-5,6-didehydrosuberyl-CoA/3-oxoadipyl-CoA thiolase: LJPFL01_2009.

[Further reactions]
  Phenylacetyl-CoA => Phenylacetic acid. Phenylacetyl-CoA + H2O <=> Phenylacetic acid + CoA (R09840, EC 3.1.2.-). Catalysed by acyl-CoA thioesterase: LJPFL01_2008.
  Phenylpyruvate <=> L-Phenylalanine. L-Phenylalanine + 2-Oxoglutarate <=> Phenylpyruvate + L-Glutamate (R00694, EC 2.6.1.1, 2.6.1.57, 2.6.1.9). Catalysed by aspartate aminotransferase: LJPFL01_1486; histidinol-phosphate aminotransferase: LJPFL01_2696; aromatic-amino-acid transaminase: LJPFL01_0258.
  D-Phenylalanine => Phenylpyruvate. D-Phenylalanine + H2O + Quinone <=> Phenylpyruvate + Ammonia + Hydroquinone (R01374, EC 1.4.5.1). Catalysed by D-amino-acid dehydrogenase: LJPFL01_2426.
  Phenylacetaldehyde <=> Phenylacetic acid. Phenylacetaldehyde + NAD+ + H2O <=> Phenylacetic acid + NADH + H+ (R02536, EC 1.2.1.39). Catalysed by phenylacetaldehyde dehydrogenase: LJPFL01_1995.
  2-Phenylacetamide => Phenylacetic acid. 2-Phenylacetamide + H2O <=> Phenylacetic acid + Ammonia (R02540, EC 3.5.1.4). Catalysed by amidase: LJPFL01_2409.
  L-Phenylalanine => N-Acetyl-L-phenylalanine. Acetyl-CoA + L-Phenylalanine <=> CoA + N-Acetyl-L-phenylalanine (R00693, EC 2.3.1.53). Catalysed by L-phenylalanine/L-methionine N-acetyltransferase: LJPFL01_3954.
  L-Phenylalanine => 2-Phenylacetamide. L-Phenylalanine + Oxygen <=> 2-Phenylacetamide + CO2 (R00698, EC 1.11.1.21). Catalysed by catalase-peroxidase: LJPFL01_4160.
  Phenethylamine <=> Phenylacetaldehyde. Phenethylamine + Oxygen + H2O <=> Phenylacetaldehyde + Ammonia + Hydrogen peroxide (R02613, EC 1.4.3.21). Catalysed by primary-amine oxidase: LJPFL01_1998.

[Compounds on the reference map, across all species]
Pyruvate; Acetyl-CoA; Succinate; L-Phenylalanine; L-Tyrosine; Acetaldehyde; Succinyl-CoA; Fumarate; Phenylpyruvate; trans-Cinnamate; Benzoyl-CoA; Phenylacetyl-CoA; 2-Hydroxy-2,4-pentadienoate; Phenylacetaldehyde; 4-Hydroxyphenylacetate; 3-(2-Hydroxyphenyl)propanoate; trans-2-Hydroxycinnamate; alpha-Oxo-benzeneacetic acid; 3-Oxoadipyl-CoA; D-Phenylalanine; 2-Phenylacetamide; 2-Hydroxy-3-phenylpropenoate; N-Acetyl-L-phenylalanine; 4-Hydroxy-2-oxopentanoate; 3-(2,3-Dihydroxyphenyl)propanoate; Phenylacetylglutamine; 2-Hydroxy-6-oxonona-2,4-diene-1,9-dioate; Phenethylamine; 3-Hydroxyphenylacetate; Phenylacetylglycine; Phenyllactate; Phenylpropanoate; 2-Hydroxyphenylacetate; Phenylethyl alcohol; 2,6-Dihydroxyphenylacetate; Phenylacetic acid; 3-(3-Hydroxyphenyl)propanoic acid; cis-3-(Carboxy-ethyl)-3,5-cyclo-hexadiene-1,2-diol; trans-3-Hydroxycinnamate; cis-3-(3-Carboxyethenyl)-3,5-cyclohexadiene-1,2-diol; trans-2,3-Dihydroxycinnamate; 2-Hydroxy-6-ketononatrienedioate; 5-Carboxy-2-pentenoyl-CoA; (3S)-3-Hydroxyadipyl-CoA; Phenylglyoxylyl-CoA; 3-Oxo-5,6-dehydrosuberyl-CoA; 3-Oxo-5,6-dehydrosuberyl-CoA semialdehyde; 2-Oxepin-2(3H)-ylideneacetyl-CoA; 2-(1,2-Epoxy-1,2-dihydrophenyl)acetyl-CoA

Name of this pathway: Phenylalanine metabolism - Lelliottia jeotgali
KEGG pathway lef00360
Class: Metabolism > Amino acid metabolism

[Modules complete in this genome]
  Phenylacetate degradation, phenylaxetate => acetyl-CoA/succinyl-CoA (M00878)

[Related pathways]
  Glycolysis / Gluconeogenesis; Citrate cycle (TCA cycle); Tyrosine metabolism; Benzoate degradation; Phenylalanine, tyrosine and tryptophan biosynthesis; Styrene degradation
